EMBL GEMs Lacunisphaera limnophila IG16b: Nucleotide Salvage Pathway
Organism: Lacunisphaera limnophila IG16b
83 reactions and 55 genes.
The model file names no subsystems; reactions are grouped by the subsystem or pathway that their identifiers have in BiGG, VMH, KEGG or MetaCyc, so a group may be only a fragment of its pathway.

1. Adenylate kinase (ADK1), EC 2.7.4.3
   AMP + ATP <=> 2 ADP  (cytosol)
   Genes: WP_069962230.1 or WP_099093299.1

2. Adentylate kinase (GTP) (ADK3), EC 2.7.4.4
   AMP + GTP <=> ADP + GDP  (cytosol)
   Genes: WP_069961336.1 or WP_069962230.1

3. ADPribose diphosphatase (ADPRDP), EC 3.6.1.13
   ADPribose + H2O => AMP + 2 H+ + Alpha-D-Ribose 5-phosphate  (cytosol)
   Genes: WP_069961092.1 or WP_069961237.1 or WP_069963197.1

4. AMP nucleosidase (AMPN), EC 3.2.2.4
   AMP + H2O => Adenine + Alpha-D-Ribose 5-phosphate  (cytosol)
   Genes: WP_069960435.1

5. Adenine deaminase (ADD), EC 3.5.4.2
   Adenine + H+ + H2O => Hypoxanthine + Ammonium  (cytosol)
   Genes: WP_069960659.1 or WP_069961907.1

6. Hypoxanthine dehydrogenase (HXAND), EC 1.17.1.4
   H2O + Hypoxanthine + NAD+ => H+ + NADH + Xanthine  (cytosol)
   Genes: WP_069961977.1 or WP_069962615.1 or WP_069962836.1 or WP_083270229.1

7. Purine-nucleoside phosphorylase (Xanthosine) (PUNP7), EC 2.4.2.1
   Phosphate + Xanthosine <=> Alpha-D-Ribose 1-phosphate + Xanthine  (cytosol)
   Genes: WP_069963515.1

8. Purine-nucleoside phosphorylase (Adenosine) (PUNP1), EC 2.4.2.1
   Adenosine + Phosphate <=> Adenine + Alpha-D-Ribose 1-phosphate  (cytosol)
   Genes: WP_069963490.1 or WP_069963515.1

9. Adenine phosphoribosyltransferase (ADPT), EC 2.4.2.8
   Adenine + 5-Phospho-alpha-D-ribose 1-diphosphate => AMP + Diphosphate  (cytosol)
   Genes: WP_069963356.1

10. Purine-nucleoside phosphorylase (Deoxyadenosine) (PUNP2), EC 2.4.2.1
   Deoxyadenosine + Phosphate <=> 2-Deoxy-D-ribose 1-phosphate + Adenine  (cytosol)
   Genes: WP_069963490.1 or WP_069963515.1

11. Deoxyuridine phosphorylase (DURIPP), EC 2.4.2.4
   Deoxyuridine + Phosphate <=> 2-Deoxy-D-ribose 1-phosphate + Uracil  (cytosol)
   Genes: WP_069961032.1

12. Purine-nucleoside phosphorylase (Deoxyguanosine) (PUNP4), EC 2.4.2.4
   Deoxyguanosine + Phosphate <=> 2-Deoxy-D-ribose 1-phosphate + Guanine  (cytosol)
   Genes: WP_069963490.1 or WP_069963515.1

13. Purine-nucleoside phosphorylase (Deoxyinosine) (PUNP6), EC 2.4.2.4
   Deoxyinosine + Phosphate <=> 2-Deoxy-D-ribose 1-phosphate + Hypoxanthine  (cytosol)
   Genes: WP_069963515.1

14. Thymidine phosphorylase (TMDPP), EC 2.4.2.4
   Phosphate + Thymidine <=> 2-Deoxy-D-ribose 1-phosphate + Thymine  (cytosol)
   Genes: WP_069961032.1

15. Hypoxanthine phosphoribosyltransferase (Hypoxanthine) (HXPRT), EC 2.4.2.8
   Hypoxanthine + 5-Phospho-alpha-D-ribose 1-diphosphate => IMP + Diphosphate  (cytosol)
   Genes: WP_069961461.1 or WP_069963356.1

16. Purine-nucleoside phosphorylase (Inosine) (PUNP5), EC 2.4.2.15
   Inosine + Phosphate <=> Hypoxanthine + Alpha-D-Ribose 1-phosphate  (cytosol)
   Genes: WP_069963490.1 or WP_069963515.1

17. Purine-nucleoside phosphorylase (Guanosine) (PUNP3), EC 2.4.2.15
   Guanosine + Phosphate <=> Guanine + Alpha-D-Ribose 1-phosphate  (cytosol)
   Genes: WP_069963490.1 or WP_069963515.1

18. Guanine deaminase (GUAD), EC 3.5.4.3
   Guanine + H+ + H2O => Ammonium + Xanthine  (cytosol)
   Genes: WP_069963646.1

19. Xanthine dehydrogenase (XAND), EC 1.17.1.4
   H2O + NAD+ + Xanthine => H+ + NADH + Urate  (cytosol)
   Genes: WP_069961977.1 or WP_069962615.1 or WP_069962836.1 or WP_083270229.1

20. Xanthine phosphoribosyltransferase (XPPT), EC 2.4.2.8
   5-Phospho-alpha-D-ribose 1-diphosphate + Xanthine => Diphosphate + Xanthosine 5'-phosphate  (cytosol)
   Genes: WP_069961461.1 or WP_069963356.1

21. Guanine phosphoribosyltransferase (GUAPRT), EC 2.4.2.8
   Guanine + 5-Phospho-alpha-D-ribose 1-diphosphate => GMP + Diphosphate  (cytosol)
   Genes: WP_069961461.1 or WP_069963356.1

22. Guanylate kinase (GMP:ATP) (GK1), EC 2.7.4.8
   ATP + GMP <=> ADP + GDP  (cytosol)
   Genes: WP_069961336.1

23. Pyrimidine-nucleoside phosphorylase (uracil) (PYNP2r), EC 2.4.2.3
   Phosphate + Uridine <=> Alpha-D-Ribose 1-phosphate + Uracil  (cytosol)
   Genes: WP_069961032.1

24. Dihydrouracil dehydrogenase (NAD) (DURADx), EC 1.3.1.1
   5,6-dihydrouracil + NAD+ <=> H+ + NADH + Uracil  (cytosol)

25. Uracil phosphoribosyltransferase (UPPRT), EC 2.4.2.9
   5-Phospho-alpha-D-ribose 1-diphosphate + Uracil => Diphosphate + UMP  (cytosol)
   Genes: WP_069961261.1 or WP_069963329.1

26. UMP kinase (UMPK), EC 2.7.4.4
   ATP + UMP <=> ADP + UDP  (cytosol)
   Genes: WP_069961952.1

27. Ap4A synthetase (AP4AS), EC 2.7.7
   2 ATP + H+ => P1,P4-Bis(5'-adenosyl) tetraphosphate + Diphosphate  (cytosol)
   Genes: WP_069960425.1

28. Ap4A hydrolase (AP4AH), EC 3.6.1.41
   P1,P4-Bis(5'-adenosyl) tetraphosphate + H2O => 2 ADP + 2 H+  (cytosol)
   Genes: WP_069962508.1 or WP_069963152.1

29. ATP amine hydrolysis (spontaneous) (ATPHs), EC 3.5.4.18
   ATP + H+ + H2O => ITP + Ammonium  (cytosol)
   Genes: none (spontaneous)

30. Adentylate kinase (ITP) (ADK4)
   AMP + ITP <=> ADP + IDP  (cytosol)
   Genes: WP_069962230.1

31. Nucleoside-triphosphatase (ITP) (NTP10), EC 3.6.1.5
   H2O + ITP => H+ + IDP + Phosphate  (cytosol)
   Genes: WP_069961751.1

32. Nucleoside triphosphate pyrophosphorylase (itp) (NTPP9), EC 3.6.1.8
   H2O + ITP => H+ + IMP + Diphosphate  (cytosol)
   Genes: WP_069962528.1

33. Cytosine deaminase (CSND), EC 3.5.4.1
   Cytosine + H+ + H2O => Ammonium + Uracil  (cytosol)
   Genes: WP_069962464.1

34. Cytidylate kinase (CMP) (CYTK1), EC 2.7.4.25
   ATP + CMP <=> ADP + CDP  (cytosol)
   Genes: WP_069962496.1

35. Nucleoside-diphosphate kinase (ATP:CDP) (NDPK3), EC 2.7.4.6
   ATP + CDP <=> ADP + CTP  (cytosol)
   Genes: WP_069962230.1 or WP_069963226.1

36. Nucleoside-triphosphatase (CTP) (NTP5), EC 3.6.1.5
   CTP + H2O => CDP + H+ + Phosphate  (cytosol)
   Genes: WP_069961751.1

37. Pyruvate kinase(4) (PYK4), EC 2.7.1.40
   CDP + H+ + Phosphoenolpyruvate => CTP + Pyruvate  (cytosol)
   Genes: WP_069961029.1

38. Nucleoside triphosphate pyrophosphorylase (ctp) (NTPP4), EC 3.6.1.8
   CTP + H2O => CMP + H+ + Diphosphate  (cytosol)
   Genes: WP_069963008.1 or WP_083270416.1

39. Ribonucleoside-diphosphate reductase (CDP) (RNDR3), EC 1.17.4.1
   CDP + Reduced thioredoxin => DCDP + H2O + Oxidized thioredoxin  (cytosol)
   Genes: WP_069962654.1 or (WP_069960568.1 and WP_083270001.1)

40. Cytidylate kinase (dCMP) (CYTK2), EC 2.7.4.25
   ATP + DCMP <=> ADP + DCDP  (cytosol)
   Genes: WP_069962496.1

41. Nucleoside-diphosphate kinase (ATP:dCDP) (NDPK7), EC 2.7.4.6
   ATP + DCDP <=> ADP + DCTP  (cytosol)
   Genes: WP_069962230.1 or WP_069963226.1

42. Nucleoside triphosphate pyrophosphorylase (dctp) (NTPP3), EC 3.6.1.65
   DCTP + H2O => DCMP + H+ + Diphosphate  (cytosol)
   Genes: WP_069963008.1 or WP_083270416.1

43. Deoxyadenosine deaminase (DADA), EC 3.5.4.4
   Deoxyadenosine + H+ + H2O => Deoxyinosine + Ammonium  (cytosol)
   Genes: WP_069961559.1 or WP_069962069.1 or WP_099093284.1

44. Deoxycytidine deaminase (DCYTD), EC 3.5.4.5
   Deoxycytidine + H+ + H2O => Deoxyuridine + Ammonium  (cytosol)
   Genes: WP_069963346.1

45. Deoxyuridine kinase (ATP:Deoxyuridine) (DURIK1), EC 2.7.1.21
   ATP + Deoxyuridine => ADP + DUMP + H+  (cytosol)
   Genes: WP_069960731.1 or WP_069963492.1

46. Uridylate kinase (dUMP) (URIDK2r), EC 2.7.4.9
   ATP + DUMP <=> ADP + DUDP  (cytosol)
   Genes: WP_069961952.1 or WP_069962932.1

47. Nucleoside-diphosphate kinase (ATP:dUDP) (NDPK6), EC 2.7.4.6
   ATP + DUDP <=> ADP + DUTP  (cytosol)
   Genes: WP_069962230.1 or WP_069963226.1

48. DUTP diphosphatase (DUTPDP), EC 3.6.1.23
   DUTP + H2O => DUMP + H+ + Diphosphate  (cytosol)
   Genes: WP_069963008.1

49. Diguanylate cyclase (DGUNC)
   2 GTP => 2 Diphosphate + Cyclic diguanosine monophosphate  (cytosol)
   Genes: WP_069960617.1 or WP_069960737.1 or WP_069960849.1 or WP_069961098.1 or WP_069961186.1 or WP_069962410.1

50. Guanosine kinase (GSNK), EC 2.7.1.73
   ATP + Guanosine => ADP + GMP + H+  (cytosol)

51. GTP amine hydrolysis (spontaneous) (GTPHs)
   GTP + H+ + H2O => Ammonium + XTP  (cytosol)
   Genes: none (spontaneous)

52. Nucleoside triphosphate pyrophosphorylase (xtp) (NTPP11), EC 3.6.1.66
   H2O + XTP => H+ + Diphosphate + Xanthosine 5'-phosphate  (cytosol)
   Genes: WP_069962528.1

53. Linear diguanylate phosphodiesterase (LDGUNPD)
   H2O + 5-Phosphoguanylyl(3->5)guanosine => 2 GMP + H+  (cytosol)

54. Nucleoside-diphosphate kinase (ATP:GDP) (NDPK1), EC 2.7.4.6
   ATP + GDP <=> ADP + GTP  (cytosol)
   Genes: WP_069962230.1 or WP_069963226.1

55. Nucleoside-diphosphate kinase (ATP:UDP) (NDPK2), EC 2.7.4.6
   ATP + UDP <=> ADP + UTP  (cytosol)
   Genes: WP_069962230.1 or WP_069963226.1

56. Nucleoside triphosphate pyrophosphorylase (utp) (NTPP8), EC 3.6.1.8
   H2O + UTP => H+ + Diphosphate + UMP  (cytosol)
   Genes: WP_069963008.1

57. Nicotinate-nucleotide adenylyltransferase (NNATr), EC 2.7.7.18
   ATP + H+ + Nicotinate D-ribonucleotide <=> Deamino-NAD+ + Diphosphate  (cytosol)
   Genes: WP_069961773.1

58. 5'-nucleotidase (CMP) (NTD4), EC 3.1.3.91
   CMP + H2O => Cytidine + Phosphate  (cytosol)
   Genes: WP_069962070.1

59. Cytidine deaminase (CYTD), EC 3.5.4.5
   Cytidine + H+ + H2O => Ammonium + Uridine  (cytosol)
   Genes: WP_069963346.1

60. 5'-nucleotidase (AMP) (NTD7), EC 3.1.3.5
   AMP + H2O => Adenosine + Phosphate  (cytosol)
   Genes: WP_069962070.1

61. Adenosine deaminase (ADA), EC 3.5.4.4
   Adenosine + H+ + H2O => Inosine + Ammonium  (cytosol)
   Genes: WP_069961559.1 or WP_069962069.1 or WP_099093284.1

62. Inosine hydrolase (INSH), EC 3.2.2.8
   H2O + Inosine => Hypoxanthine + D-Ribose  (cytosol)
   Genes: WP_069963509.1

63. Adenosine kinase (ADNK1), EC 2.7.1.74
   Adenosine + ATP => ADP + AMP + H+  (cytosol)
   Genes: WP_069960482.1 or WP_069962230.1

64. Nucleoside-triphosphatase (GTP) (NTP3), EC 3.6.5.6
   GTP + H2O => GDP + H+ + Phosphate  (cytosol)
   Genes: WP_069961751.1

65. Nucleoside triphosphate pyrophosphorylase (gtp) (NTPP2), EC 3.6.1.8
   GTP + H2O => GMP + H+ + Diphosphate  (cytosol)
   Genes: WP_069963008.1 or WP_083270416.1

66. Nucleoside triphosphate pyrophosphorylase (atp) (NTPP6), EC 3.6.1.8
   ATP + H2O => AMP + H+ + Diphosphate  (cytosol)
   Genes: WP_069963008.1

67. Pyruvate kinase(2) (PYK2), EC 2.7.1.40
   H+ + Phosphoenolpyruvate + UDP => Pyruvate + UTP  (cytosol)
   Genes: WP_069961029.1

68. Pyruvate kinase(3) (PYK3), EC 2.7.1.40
   GDP + H+ + Phosphoenolpyruvate => GTP + Pyruvate  (cytosol)
   Genes: WP_069961029.1

69. Ribonucleoside-diphosphate reductase (ADP) (RNDR1), EC 1.17.4.1
   ADP + Reduced thioredoxin => DADP + H2O + Oxidized thioredoxin  (cytosol)
   Genes: WP_069962654.1 or (WP_069960568.1 and WP_083270001.1)

70. Deoxyadenylate kinase (DADK), EC 2.7.4.3
   ATP + DAMP <=> ADP + DADP  (cytosol)
   Genes: WP_069961122.1 or WP_069962230.1 or WP_099093299.1

71. Nucleoside-diphosphate kinase (ATP:dADP) (NDPK8), EC 2.7.4.6
   ATP + DADP <=> ADP + DATP  (cytosol)
   Genes: WP_069962230.1 or WP_069963226.1

72. Nucleoside triphosphate pyrophosphorylase (datp) (NTPP5), EC 3.6.1.19
   DATP + H2O => DAMP + H+ + Diphosphate  (cytosol)
   Genes: WP_069963008.1

73. Ribonucleoside-diphosphate reductase (GDP) (RNDR2), EC 1.17.4.1
   GDP + Reduced thioredoxin => DGDP + H2O + Oxidized thioredoxin  (cytosol)
   Genes: WP_069962654.1 or (WP_069960568.1 and WP_083270001.1)

74. Deoxyguanylate kinase (dGMP:ATP) (DGK1), EC 2.7.4.8
   ATP + DGMP <=> ADP + DGDP  (cytosol)
   Genes: WP_069961336.1

75. Nucleoside-diphosphate kinase (ATP:dGDP) (NDPK5), EC 2.7.4.6
   ATP + DGDP <=> ADP + DGTP  (cytosol)
   Genes: WP_069962230.1 or WP_069963226.1

76. Nucleoside triphosphate pyrophosphorylase (dgtp) (NTPP1), EC 3.6.1.19
   DGTP + H2O => DGMP + H+ + Diphosphate  (cytosol)
   Genes: WP_069963008.1 or WP_083270416.1

77. Nucleoside triphosphate tripolyhydrolase (NTPTP1), EC 3.1.5.1
   DGTP + H2O => Deoxyguanosine + Inorganic triphosphate  (cytosol)
   Genes: WP_069962799.1

78. Ribonucleoside-diphosphate reductase (UDP) (RNDR4), EC 1.17.4.1
   Reduced thioredoxin + UDP => DUDP + H2O + Oxidized thioredoxin  (cytosol)
   Genes: WP_069962654.1 or (WP_069960568.1 and WP_083270001.1)

79. Thymidine kinase (ATP:thymidine) (TMDK1), EC 2.7.1.21
   ATP + Thymidine => ADP + DTMP + H+  (cytosol)
   Genes: WP_069960731.1 or WP_069963492.1

80. DTMP kinase (DTMPK), EC 2.7.4.9
   ATP + DTMP <=> ADP + DTDP  (cytosol)
   Genes: WP_069962932.1

81. Nucleoside-diphosphate kinase (ATP:dTDP) (NDPK4), EC 2.7.4.6
   ATP + DTDP <=> ADP + DTTP  (cytosol)
   Genes: WP_069962230.1 or WP_069963226.1

82. Nucleoside triphosphate pyrophosphorylase (dttp) (NTPP7), EC 3.6.1.19
   DTTP + H2O => DTMP + H+ + Diphosphate  (cytosol)
   Genes: WP_069963008.1

83. Xanthosine hydrolase (XTSNH), EC 3.2.2.1
   H2O + Xanthosine => D-Ribose + Xanthine  (cytosol)
   Genes: WP_069963509.1